Pathway: Bacterial invasion of epithelial cells - Staphylococcus aureus subsp. aureus Newman
KEGG pathway sae05100
Organism: Staphylococcus aureus subsp. aureus Newman (Prokaryotes > Bacteria > Bacilli > Staphylococcus)
Projected from a reference pathway through KEGG orthologs, so not all of it need apply to this organism.
Class: Human Diseases > Infectious disease: bacterial

Many pathogenic bacteria can invade phagocytic and non-phagocytic cells and colonize them intracellularly, then become disseminated to other cells. Invasive bacteria induce their own uptake by non-phagocytic host cells (e.g. epithelial cells) using two mechanisms referred to as zipper model and trigger model. Listeria, Staphylococcus, Streptococcus, and Yersinia are examples of bacteria that enter using the zipper model. These bacteria express proteins on their surfaces that interact with cellular receptors, initiating signalling cascades that result in close apposition of the cellular membrane around the entering bacteria. Shigella and Salmonella are the examples of bacteria entering cells using the trigger model. These bacteria use type III secretion systems to inject protein effectors that interact with the actin cytoskeleton.

## Genes
- fnbB (NWMN_2397): fibronectin binding protein B precursor [K13733]
- fnbA (NWMN_2399): fibronectin binding protein A precursor [K13732]

## Related pathways
- Bacterial secretion system
